Taurine and hypotaurine metabolism - Spiroplasma sabaudiense
KEGG pathway ssab00430
Organism: Spiroplasma sabaudiense (Prokaryotes > Bacteria > Mycoplasmatota > Spiroplasma)
Derived from the reference map by orthology, which does not show that the pathway is active here.
Only part of this genome's gene assignments is listed here.
Class: Metabolism > Metabolism of other amino acids

[Phosphate acetyltransferase-acetate kinase pathway, acetyl-CoA => acetate (module M00579, complete in this genome)]
Step 1: Acetyl-CoA <=> Acetyl phosphate. Acetyl-CoA + Orthophosphate <=> CoA + Acetyl phosphate (R00230, EC 2.3.1.8). Catalysed by phosphate acetyltransferase: eutD (SSABA_v1c07120).
Step 2: Acetyl phosphate <=> Acetate. ATP + Acetate <=> ADP + Acetyl phosphate (R00315, EC 2.7.2.1). Catalysed by acetate kinase: ackA (SSABA_v1c07110).

[Modules complete in this genome]
- Phosphate acetyltransferase-acetate kinase pathway, acetyl-CoA => acetate (M00579)
